CDP-diacylglycerol biosynthesis in Sphingobium scionense

Class: Phospholipid metabolism. Proteins placed by automatic annotation (unreviewed entries).

Sub-pathway: CDP-diacylglycerol from sn-glycerol 3-phosphate
Step 3 of 3: phosphatidate cytidylyltransferase (EC 2.7.7.41). Genes: GGQ90_002548 (A0A7W6LQR2)
  a 1,2-diacyl-sn-glycero-3-phosphate + CTP + H(+) = a CDP-1,2-diacyl-sn-glycerol + diphosphate [RHEA:16229]
